Organism: Coccomyxa subellipsoidea C-169. Proteins placed by automatic annotation (unreviewed entries).

Sub-pathway: D-ribose 5-phosphate from beta-D-ribopyranose
Step 2 of 2: ribokinase (EC 2.7.1.15). Genes: COCSUDRAFT_14606 (I0Z0F1)
  D-ribose + ATP = D-ribose 5-phosphate + ADP + H(+) [RHEA:13697]

Pathway: D-ribose degradation (carbohydrate metabolism) in Coccomyxa subellipsoidea C-169.
